# RNA biosynthesis > RNA polymerase I-dependent transcription > TFIf basal transcription factor heterodimer > small subunit

Organism: Vaccinium macrocarpon
Source: MapMan bin assignment (PLAZA 5.0)

Genes assigned to this bin (2):
- vmacro15379
- vmacro01013

Identifier: 15.2.5.1
Parent bin: RNA biosynthesis > RNA polymerase I-dependent transcription > TFIf basal transcription factor heterodimer
